Regulon: Cagra.0796s0026 targets
Species: Capsella grandiflora
Database: PlantRegMap
Method: promoter motif matches that lie in conserved elements or pass the FunTFBS conservation filter

Targets with a functional binding site (FunTFBS) (26):
Cagra.0050s0032 Cagra.0084s0007 Cagra.0133s0119 Cagra.0202s0031 Cagra.0430s0060 Cagra.0448s0008 Cagra.0562s0013 Cagra.0612s0082 Cagra.0666s0006 Cagra.0712s0028 Cagra.0712s0029 Cagra.0914s0006 Cagra.0914s0007 Cagra.0926s0055 Cagra.1300s0006 Cagra.1914s0016 Cagra.2197s0019 Cagra.2197s0021 Cagra.2350s0080 Cagra.2761s0005 Cagra.3166s0040 Cagra.4456s0010 Cagra.5118s0009 Cagra.5118s0049 Cagra.6170s0003
Cagra.7993s0004

Targets with a motif in a conserved element (104):
Cagra.0007s0073 Cagra.0050s0103 Cagra.0062s0039 Cagra.0114s0044 Cagra.0147s0044 Cagra.0154s0010 Cagra.0202s0047 Cagra.0210s0005 Cagra.0248s0096 Cagra.0248s0097 Cagra.0259s0012 Cagra.0316s0012 Cagra.0380s0009 Cagra.0402s0010 Cagra.0402s0061 Cagra.0493s0010 Cagra.0570s0002 Cagra.0570s0026 Cagra.0578s0082 Cagra.0612s0013 Cagra.0635s0017 Cagra.0684s0044 Cagra.0799s0039 Cagra.0844s0031 Cagra.0876s0034
Cagra.0897s0041 Cagra.0914s0005 Cagra.0946s0023 Cagra.0993s0120 Cagra.1013s0047 Cagra.1036s0020 Cagra.1036s0067 Cagra.1043s0033 Cagra.10445s0016 Cagra.1085s0001 Cagra.1085s0075 Cagra.1189s0033 Cagra.12206s0012 Cagra.1225s0076 Cagra.1226s0003 Cagra.1317s0002 Cagra.1317s0034 Cagra.1360s0006 Cagra.1415s0008 Cagra.1427s0010 Cagra.14503s0004 Cagra.1508s0044 Cagra.1508s0045 Cagra.1508s0046 Cagra.1508s0173
Cagra.1508s0174 Cagra.1569s0002 Cagra.1671s0206 Cagra.1671s0207 Cagra.1671s0341 Cagra.1695s0031 Cagra.1704s0003 Cagra.1757s0015 Cagra.1917s0014 Cagra.1954s0020 Cagra.2026s0004 Cagra.2098s0009 Cagra.21079s0001 Cagra.2175s0005 Cagra.2238s0096 Cagra.2495s0017 Cagra.2637s0023 Cagra.2704s0001 Cagra.2805s0002 Cagra.2864s0009 Cagra.2882s0006 Cagra.2991s0056 Cagra.3325s0008 Cagra.3356s0069 Cagra.3356s0072
Cagra.3467s0040 Cagra.3542s0001 Cagra.3745s0024 Cagra.4003s0028 Cagra.4031s0021 Cagra.4082s0016 Cagra.4085s0004 Cagra.4091s0031 Cagra.4290s0021 Cagra.4395s0007 Cagra.4395s0020 Cagra.4395s0055 Cagra.4395s0162 Cagra.4395s0193 Cagra.4395s0194 Cagra.4408s0003 Cagra.4909s0048 Cagra.5392s0004 Cagra.5414s0061 Cagra.6119s0001 Cagra.6160s0032 Cagra.6692s0007 Cagra.7393s0004 Cagra.7717s0005 Cagra.8407s0003
Cagra.8436s0004 Cagra.8559s0001 Cagra.8942s0003 Cagra.9063s0002
